Organism: Abyssicoccus albus. Proteins placed by automatic annotation (unreviewed entries).

Member: 6-carboxytetrahydropterin synthase (EC 4.1.2.50). Genes: EDD62_0067 (A0A1Q1G2Y6)
  7,8-dihydroneopterin 3'-triphosphate + H2O = 6-carboxy-5,6,7,8-tetrahydropterin + triphosphate + acetaldehyde + 2 H(+) [RHEA:27966]
Member: 7-carboxy-7-deazaguanine synthase (EC 4.3.99.3). Genes: queE (EDD62_0066, A0A3N5C577)
  6-carboxy-5,6,7,8-tetrahydropterin + H(+) = 7-carboxy-7-carbaguanine + NH4(+) [RHEA:27974]
Member: 7-cyano-7-deazaguanine synthase (EC 6.3.4.20). Genes: queC (EDD62_0068, A0A1Q1G311)
  7-carboxy-7-carbaguanine + NH4(+) + 2 ATP = 7-cyano-7-carbaguanine + 2 AMP + 2 diphosphate + 2 H(+) [RHEA:27982]

Pathway: 7-cyano-7-deazaguanine biosynthesis (purine metabolism) in Abyssicoccus albus.
